Organism: Streptomyces capillispiralis. Proteins placed by automatic annotation (unreviewed entries).

Member: coproporphyrinogen III oxidase (coproporphyrin-forming) (EC 1.3.3.15). Genes: FHX78_111372 (A0A561TBE6)
  coproporphyrinogen III + 3 O2 = coproporphyrin III + 3 H2O2 [RHEA:43436]
Member: coproporphyrin ferrochelatase (EC 4.99.1.9). Genes: cpfC (FHX78_111634, A0A561TC68)
  Fe-coproporphyrin III + 2 H(+) = coproporphyrin III + Fe(2+) [RHEA:49572]

Pathway: protoheme biosynthesis (porphyrin-containing compound metabolism) in Streptomyces capillispiralis.
